Organism: Aegilops tauschii
Source: MapMan bin assignment (PLAZA 5.0)

Genes assigned to this bin (1):
- AET5Gv20939300

MapMan bin: Lipid metabolism > lipid degradation > fatty acid degradation > glyoxylate cycle > peroxisomal NAD-dependent malate dehydrogenase
Identifier: 5.7.3.6.5
Parent bin: Lipid metabolism > lipid degradation > fatty acid degradation > glyoxylate cycle
